Organism: Saccharomonospora xinjiangensis XJ-54. Proteins placed by automatic annotation (unreviewed entries).

Other members. Genes: SacxiDRAFT_1986 (I0V269)

Pathway: alginate biosynthesis (glycan biosynthesis) in Saccharomonospora xinjiangensis XJ-54.
